MapMan bin: RNA processing > RNA splicing > U2-type-intron-specific major spliceosome > U2 small nuclear ribonucleoprotein particle (snRNP) > splicing factor 3A complex
Species: Arabidopsis thaliana
Database: MapMan bin assignment (Mercator4 X4, Ensembl Plants 39)
Identifier: 16.4.1.2.3
Parent bin: RNA processing > RNA splicing > U2-type-intron-specific major spliceosome > U2 small nuclear ribonucleoprotein particle (snRNP)
Child terms with annotated genes: RNA processing > RNA splicing > U2-type-intron-specific major spliceosome > U2 small nuclear ribonucleoprotein particle (snRNP) > splicing factor 3A complex > SF3A1 component (2)

RNA processing > RNA splicing > U2-type-intron-specific major spliceosome > U2 small nuclear ribonucleoprotein particle (snRNP) > splicing factor 3A complex > SF3A1 component (2):
AT1G14640, AT1G14650
